Purine and Pyrimidine Biosynthesis in Catalinimonas alkaloidigena DSM 25186
Subsystem of EMBL GEMs Catalinimonas alkaloidigena DSM 25186, a genome-scale metabolic model of Catalinimonas alkaloidigena DSM 25186. It holds 22 reactions and 19 genes.
The model file names no subsystems; reactions are grouped by the subsystem or pathway that their identifiers have in BiGG, VMH, KEGG or MetaCyc, so a group may be only a fragment of its pathway.

- L-Aspartate + GTP + IMP → N6-(1,2-Dicarboxyethyl)-AMP + GDP + 2 H+ + Phosphate in the cytosol. Adenylosuccinate synthase (EC 6.3.4.4), encoded by WP_089683148.1.
- N6-(1,2-Dicarboxyethyl)-AMP ⇌ AMP + Fumarate in the cytosol. Adenylsuccinate lyase (EC 4.3.2.2), encoded by WP_089688427.1.
- (S)-2-[5-Amino-1-(5-phospho-D-ribosyl)imidazole-4-carboxamido]succinate ⇌ 5-Amino-1-(5-Phospho-D-ribosyl)imidazole-4-carboxamide + Fumarate in the cytosol. Adenylosuccinate lyase (EC 4.3.2.2), encoded by WP_089688427.1.
- 10-Formyltetrahydrofolate + 5-Amino-1-(5-Phospho-D-ribosyl)imidazole-4-carboxamide ⇌ 5-Formamido-1-(5-phospho-D-ribosyl)imidazole-4-carboxamide + 5,6,7,8-Tetrahydrofolate in the cytosol. Phosphoribosylaminoimidazolecarboxamide formyltransferase (EC 2.1.2.3), encoded by WP_089685016.1.
- H2O + IMP ⇌ 5-Formamido-1-(5-phospho-D-ribosyl)imidazole-4-carboxamide in the cytosol. IMP cyclohydrolase (EC 3.5.4.10), encoded by WP_089685016.1.
- 10-Formyltetrahydrofolate + N1-(5-Phospho-D-ribosyl)glycinamide ⇌ N2-Formyl-N1-(5-phospho-D-ribosyl)glycinamide + H+ + 5,6,7,8-Tetrahydrofolate in the cytosol. Phosphoribosylglycinamide formyltransferase (EC 2.1.2.2), encoded by WP_089685019.1.
- ATP + N2-Formyl-N1-(5-phospho-D-ribosyl)glycinamide + L-Glutamine + H2O → ADP + 2-(Formamido)-N1-(5-phospho-D-ribosyl)acetamidine + L-Glutamate + H+ + Phosphate in the cytosol. Phosphoribosylformylglycinamidine synthase (EC 6.3.5.3), encoded by WP_089684574.1 or WP_089684644.1.
- ATP + 2-(Formamido)-N1-(5-phospho-D-ribosyl)acetamidine → ADP + 5-amino-1-(5-phospho-D-ribosyl)imidazole + 2 H+ + Phosphate in the cytosol. Phosphoribosylaminoimidazole synthase (EC 6.3.3.1), encoded by WP_089684501.1.
- L-Aspartate + Carbamoyl phosphate → N-Carbamoyl-L-aspartate + H+ + Phosphate in the cytosol. Aspartate carbamoyltransferase (EC 2.1.3.2), encoded by WP_089678195.1.
- (S)-Dihydroorotate + H2O ⇌ N-Carbamoyl-L-aspartate + H+ in the cytosol. Dihydroorotase (EC 3.5.2.3), encoded by WP_089681310.1 or WP_089688444.1.
- ATP + L-Glutamine + H2O + UTP → ADP + CTP + L-Glutamate + 2 H+ + Phosphate in the cytosol. CTP synthase (glutamine) (EC 6.3.4.2), encoded by WP_089688214.1.
- (S)-Dihydroorotate + Ubiquinone-8 → Orotate + Ubiquinol-8 in the cytosol. Dihydoorotic acid dehydrogenase (quinone8), encoded by WP_089680960.1.
- Orotidine 5'-phosphate + Diphosphate ⇌ Orotate + 5-Phospho-alpha-D-ribose 1-diphosphate in the cytosol. Orotate phosphoribosyltransferase (EC 2.4.2.10), encoded by WP_089678595.1.
- L-Glutamine + H2O + 5-Phospho-alpha-D-ribose 1-diphosphate → L-Glutamate + Diphosphate + 5-Phospho-beta-D-ribosylamine in the cytosol. Glutamine phosphoribosyldiphosphate amidotransferase (EC 2.4.2.14), encoded by WP_089686721.1.
- ATP + Glycine + 5-Phospho-beta-D-ribosylamine ⇌ ADP + N1-(5-Phospho-D-ribosyl)glycinamide + H+ + Phosphate in the cytosol. Phosphoribosylglycinamide synthase (EC 6.3.4.13), encoded by WP_089685838.1.
- (S)-Dihydroorotate + Menaquinone 8 → Menaquinol 8 + Orotate in the cytosol. Dihydroorotic acid (menaquinone-8), encoded by WP_089680960.1.
- (S)-Dihydroorotate + O2 → Hydrogen peroxide + Orotate in the cytosol. Dihydoorotic acid dehydrogenase  irreversible (EC 1.3.99.11), encoded by WP_089680960.1.
- H2O + IMP + Nicotinamide adenine dinucleotide → H+ + Nicotinamide adenine dinucleotide - reduced + Xanthosine 5'-phosphate in the cytosol. IMP dehydrogenase (EC 1.1.1.205), encoded by WP_089685302.1.
- ATP + Ammonium + Xanthosine 5'-phosphate → AMP + GMP + 2 H+ + Diphosphate in the cytosol. GMP synthase (EC 6.3.5.2), encoded by WP_089679048.1.
- ATP + L-Glutamine + H2O + Xanthosine 5'-phosphate → AMP + L-Glutamate + GMP + 2 H+ + Diphosphate in the cytosol. GMP synthase (EC 6.3.5.2), encoded by WP_089679048.1.
- H+ + Orotidine 5'-phosphate → CO2 + UMP in the cytosol. Orotidine-5'-phosphate decarboxylase (EC 4.1.1.23), encoded by WP_089680952.1.
- 5-amino-1-(5-phospho-D-ribosyl)imidazole-4-carboxylate + L-Aspartate + ATP → (S)-2-[5-Amino-1-(5-phospho-D-ribosyl)imidazole-4-carboxamido]succinate + ADP + H+ + Phosphate in the cytosol. Phosphoribosylaminoimidazolesuccinocarboxamide synthase (EC 6.3.2.6), encoded by WP_089680707.1.

Genes: WP_089688427.1, WP_089683148.1, WP_089685016.1, WP_089678195.1, WP_089688214.1, WP_089680960.1, WP_089681310.1, WP_089688444.1, WP_089685019.1, WP_089686721.1, WP_089679048.1, WP_089685302.1, WP_089680952.1, WP_089678595.1, WP_089685838.1, WP_089684501.1, WP_089680707.1, WP_089684574.1, WP_089684644.1